Pathway: Cobalamin transport and metabolism - Capra hircus (goat)
KEGG pathway chx04980
Organism: Capra hircus (goat) (Eukaryotes > Animals > Mammals > Artiodactyla)
Projected from a reference pathway through KEGG orthologs, so not all of it need apply to this organism.
Class: Organismal Systems > Digestive system

[Interactions and regulation (reference wiring, genes placed by orthology)]
* TCN1 binds Cyanocobalamin/Methylcobalamin/Cobamide coenzyme.
* ZNF76/ZNF143 binds HCFC1/102177156 [HCFC1].
* ZNF76/ZNF143 is linked to THAP11 (relation type not given).
* HCFC1/102177156 [HCFC1] induces expression of MMACHC.
* MMAB activates Cob(II)alamin by binding.
* Cobamide coenzyme activates MMUT.
* Cobamide coenzyme binds MMAA.
* MMAA binds MMUT.
* CBLIF binds Cyanocobalamin/Methylcobalamin/Cobamide coenzyme.
* TCN2 binds Cyanocobalamin/Methylcobalamin/Cobamide coenzyme.
* TCN2 binds CD320.
* CD320 binds TCN2.
* TCN2 dissociates from Cyanocobalamin/Methylcobalamin/Cobamide coenzyme.
* Hydroxocobalamin/Cyanocobalamin/Methylcobalamin activates MMACHC by binding.
* Cob(II)alamin binds MMADHC.
* Cob(II)alamin activates MMADHC by binding.
* MMADHC changes state to Cob(II)alamin.
* [Methionine synthase]-cob(II)alamin activates MTRR by binding.

[Genes]
* MTR (102172599): methionine synthase isoform X1 [K00548; EC 2.1.1.13]
* MTRR (102171193): methionine synthase reductase [K00597; EC 1.16.1.8]
* MMAB (102177459): cob(I)yrinic acid a,c-diamide adenosyltransferase, mitochondrial isoform X1 [K00798; EC 2.5.1.17]
* MMUT (102189256): methylmalonyl-CoA mutase, mitochondrial [K01847; EC 5.4.99.2]
* ABCD4 (102189489): ATP-binding cassette sub-family D member 4 isoform X1 [K05678; EC 7.6.2.8]
* CD320 (102175758): CD320 antigen [K06734]
* MMAA (102179122): GTPase [K07588; EC 3.6.5.-]
* PRDX1 (102183385): peroxiredoxin-1 [K13279; EC 1.11.1.24]
* CBLIF (102170448): gastric intrinsic factor [K14615]
* LMBRD1 (102181516): probable lysosomal cobalamin transporter [K14617]
* MMACHC (102183931): methylmalonic aciduria and homocystinuria type C protein [K14618; EC 1.16.1.6, 2.5.1.151]
* TCN2 (102190723): transcobalamin-2 [K14619]
* 102177156: host cell factor 1 [K14966]
* HCFC1 (106503929): host cell factor 1 [K14966]
* ZNF76 (102174254): zinc finger protein 143/76 [K20828]
* ZNF143 (102180060): zinc finger protein 143/76 [K20828]
* THAP11 (102187975): THAP domain-containing protein 11 [K23211]
* TCN1 (102170716): transcobalamin-1 [K25741]
* MMADHC (100860757): cobalamin trafficking protein CblD [K26006]
